A KEGG organism pathway
Organism: Yersinia pseudotuberculosis IP 31758 (serotype O:1b) (Prokaryotes > Bacteria > Enterobacteria > Yersinia)
Projected from a reference pathway through KEGG orthologs, so not all of it need apply to this organism.

[Reactions]
- 5-Oxopentanoate <=> Glutarate. 5-Oxopentanoate + NAD+ + H2O <=> Glutarate + NADH + H+ (R02401, EC 1.2.1.20). Catalysed by succinate-semialdehyde dehydrogenase / glutarate-semialdehyde dehydrogenase: gabD (YpsIP31758_0422), YpsIP31758_2692.
- Crotonoyl-CoA => (S)-3-Hydroxybutanoyl-CoA. (S)-3-Hydroxybutanoyl-CoA <=> Crotonoyl-CoA + H2O (R03026, EC 4.2.1.17). Catalysed by 3-hydroxyacyl-CoA dehydrogenase / enoyl-CoA hydratase / 3-hydroxybutyryl-CoA epimerase: fadJ (YpsIP31758_1400); 3-hydroxyacyl-CoA dehydrogenase / enoyl-CoA hydratase / 3-hydroxybutyryl-CoA epimerase / enoyl-CoA isomerase: fadB (YpsIP31758_0283).
- (S)-3-Hydroxybutanoyl-CoA <=> Acetoacetyl-CoA. (S)-3-Hydroxybutanoyl-CoA + NAD+ <=> Acetoacetyl-CoA + NADH + H+ (R01975, EC 1.1.1.35). Catalysed by 3-hydroxyacyl-CoA dehydrogenase / enoyl-CoA hydratase / 3-hydroxybutyryl-CoA epimerase: fadJ; 3-hydroxyacyl-CoA dehydrogenase / enoyl-CoA hydratase / 3-hydroxybutyryl-CoA epimerase / enoyl-CoA isomerase: fadB.
- L-Lysine <=> D-Lysine (R00460, EC 5.1.1.10). Catalysed by amino-acid racemase: YpsIP31758_1412; amino-acid racemase: alr1 (YpsIP31758_1652).
- 2-Oxoadipate => (R)-2-Hydroxyglutarate. 2-Oxoadipate + Oxygen <=> (R)-2-Hydroxyglutarate + CO2 (R13011, EC 1.13.11.93). Catalysed by 2-oxoadipate dioxygenase/decarboxylase: YpsIP31758_2575.
- (R)-2-Hydroxyglutarate <=> 2-Oxoglutarate (R13036, EC 1.1.-.-). Catalysed by (R)-2-hydroxyglutarate dehydrogenase: YpsIP31758_1739.
- [Dihydrolipoyllysine-residue succinyltransferase] S-glutaryldihydrolipoyllysine => Glutaryl-CoA. Glutaryl-CoA + Enzyme N6-(dihydrolipoyl)lysine <=> CoA + [Dihydrolipoyllysine-residue succinyltransferase] S-glutaryldihydrolipoyllysine (R02571, EC 2.3.1.61). Catalysed by 2-oxoglutarate dehydrogenase E2 component (dihydrolipoamide succinyltransferase): sucB (YpsIP31758_2880).
- Enzyme N6-(dihydrolipoyl)lysine => Enzyme N6-(lipoyl)lysine. Enzyme N6-(dihydrolipoyl)lysine + NAD+ <=> Enzyme N6-(lipoyl)lysine + NADH + H+ (R07618, EC 1.8.1.4). Catalysed by dihydrolipoyl dehydrogenase: YpsIP31758_0135, lpdA (YpsIP31758_3360).

[Compounds on the reference map, across all species]
Acetyl-CoA; 2-Oxoglutarate; Glycine; Succinate; L-Lysine; Thiamin diphosphate; Butanoyl-CoA; Acetoacetate; 2-Oxoadipate; Acetoacetyl-CoA; L-Pipecolate; 5-Aminopentanoate; N6-(L-1,3-Dicarboxypropyl)-L-lysine; (S)-2,3,4,5-Tetrahydropyridine-2-carboxylate; Carnitine; Glutarate; Glutaryl-CoA; D-Lysine; Crotonoyl-CoA; L-2-Aminoadipate; 5-Aminopentanamide; (R)-2-Hydroxyglutarate; (3S)-3,6-Diaminohexanoate; (S)-3-Hydroxybutanoyl-CoA; 4-Trimethylammoniobutanal; 4-Trimethylammoniobutanoate; (3S,5S)-3,5-Diaminohexanoate; Procollagen 5-hydroxy-L-lysine; (3S)-3-Hydroxy-N6,N6,N6-trimethyl-L-lysine; Cadaverine; Protein lysine; N6-Acetyl-L-lysine; 5-Acetamidopentanoate; (S)-2-Hydroxyglutarate; 6-Amino-2-oxohexanoate; 5-Oxopentanoate; 5-Phosphooxy-L-lysine; (S)-5-Amino-3-oxohexanoic acid; N6,N6,N6-Trimethyl-L-lysine; D-Lysopine; L-2-Aminoadipate 6-semialdehyde; Delta1-Piperideine-2-carboxylate; 5-(D-Galactosyloxy)-L-lysine-procollagen; (2R,5S)-2,5-Diaminohexanoate; L-3-Aminobutyryl-CoA; Protein N6-methyl-L-lysine; Protein N6,N6-dimethyl-L-lysine; Protein N6,N6,N6-trimethyl-L-lysine; 6-Acetamido-2-oxohexanoate; 2-Amino-5-oxohexanoate; [Dihydrolipoyllysine-residue succinyltransferase] S-glutaryldihydrolipoyllysine; 5-Aminopentanal; Enzyme N6-(lipoyl)lysine; Enzyme N6-(dihydrolipoyl)lysine; L-Hydroxylysine; 4-Carboxy-1-hydroxybutyryl-ThPP

The pathway described above: Lysine degradation - Yersinia pseudotuberculosis IP 31758 (serotype O:1b)
KEGG pathway ypi00310
Class: Metabolism > Amino acid metabolism

[Related pathways]
- Citrate cycle (TCA cycle); Lysine biosynthesis; Biotin metabolism
